A KEGG organism pathway
Organism: Mycobacterium simiae (Prokaryotes > Bacteria > Actinomycetota > Mycobacterium)
Genes are placed on KEGG's reference pathway by orthology. The organism may not use every step.

[Reaction sequence 1]
Step 1: L-Aspartate => 4-Phospho-L-aspartate. ATP + L-Aspartate <=> ADP + 4-Phospho-L-aspartate (R00480, EC 2.7.2.4). Catalysed by aspartate kinase: ask (MSIM_27380).
Step 2: 4-Phospho-L-aspartate => L-Aspartate 4-semialdehyde. L-Aspartate 4-semialdehyde + Orthophosphate + NADP+ <=> 4-Phospho-L-aspartate + NADPH + H+ (R02291, EC 1.2.1.11). Catalysed by aspartate-semialdehyde dehydrogenase: asd (MSIM_27390).
Step 3: L-Aspartate 4-semialdehyde => (2S,4S)-4-Hydroxy-2,3,4,5-tetrahydrodipicolinate. L-Aspartate 4-semialdehyde + Pyruvate <=> (2S,4S)-4-Hydroxy-2,3,4,5-tetrahydrodipicolinate + H2O (R10147, EC 4.3.3.7). Catalysed by 4-hydroxy-tetrahydrodipicolinate synthase: MSIM_03510, dapA (MSIM_05450), MSIM_40380.
Step 4: (2S,4S)-4-Hydroxy-2,3,4,5-tetrahydrodipicolinate => 2,3,4,5-Tetrahydrodipicolinate. 2,3,4,5-Tetrahydrodipicolinate + NAD+ + H2O <=> (2S,4S)-4-Hydroxy-2,3,4,5-tetrahydrodipicolinate + NADH + H+ (R04198, EC 1.17.1.8). Catalysed by 4-hydroxy-tetrahydrodipicolinate reductase: dapB_1 (MSIM_05710), dapB_2 (MSIM_05760). Alternatively: 2,3,4,5-Tetrahydrodipicolinate + NADP+ + H2O <=> (2S,4S)-4-Hydroxy-2,3,4,5-tetrahydrodipicolinate + NADPH + H+ (R04199, EC 1.17.1.8). Catalysed by 4-hydroxy-tetrahydrodipicolinate reductase: dapB_1, dapB_2.
Step 5: 2,3,4,5-Tetrahydrodipicolinate => N-Succinyl-2-L-amino-6-oxoheptanedioate. Succinyl-CoA + 2,3,4,5-Tetrahydrodipicolinate + H2O <=> CoA + N-Succinyl-2-L-amino-6-oxoheptanedioate (R04365, EC 2.3.1.117). Catalysed by 2,3,4,5-tetrahydropyridine-2,6-dicarboxylate N-succinyltransferase: dapD (MSIM_38520).
Step 6: N-Succinyl-2-L-amino-6-oxoheptanedioate <=> N-Succinyl-LL-2,6-diaminoheptanedioate. N-Succinyl-LL-2,6-diaminoheptanedioate + 2-Oxoglutarate <=> N-Succinyl-2-L-amino-6-oxoheptanedioate + L-Glutamate (R04475, EC 2.6.1.17). Catalysed by acetylornithine/N-succinyldiaminopimelate aminotransferase: argD (MSIM_00250); N-succinyldiaminopimelate aminotransferase: MSIM_32630.
Step 7: N-Succinyl-LL-2,6-diaminoheptanedioate => LL-2,6-Diaminoheptanedioate. N-Succinyl-LL-2,6-diaminoheptanedioate + H2O <=> Succinate + LL-2,6-Diaminoheptanedioate (R02734, EC 3.5.1.18). Catalysed by succinyl-diaminopimelate desuccinylase: dapE (MSIM_38530).
Step 8: LL-2,6-Diaminoheptanedioate <=> meso-2,6-Diaminoheptanedioate (R02735, EC 5.1.1.7). Catalysed by diaminopimelate epimerase: dapF (MSIM_05220).
Step 9: meso-2,6-Diaminoheptanedioate => L-Lysine. meso-2,6-Diaminoheptanedioate <=> L-Lysine + CO2 (R00451, EC 4.1.1.20). Catalysed by diaminopimelate decarboxylase: lysA_1 (MSIM_26930), lysA_2 (MSIM_36710), lysA_3 (MSIM_39600).

[Further reactions]
  meso-2,6-Diaminoheptanedioate => UDP-N-acetylmuramoyl-L-alanyl-gamma-D-glutamyl-meso-2,6-diaminopimelate. ATP + UDP-N-acetylmuramoyl-L-alanyl-D-glutamate + meso-2,6-Diaminoheptanedioate <=> ADP + Orthophosphate + UDP-N-acetylmuramoyl-L-alanyl-gamma-D-glutamyl-meso-2,6-diaminopimelate (R02788, EC 6.3.2.13). Catalysed by UDP-N-acetylmuramoyl-L-alanyl-D-glutamate--2,6-diaminopimelate ligase: murE (MSIM_46270).
  UDP-N-acetylmuramoyl-L-alanyl-gamma-D-glutamyl-meso-2,6-diaminopimelate => UDP-N-acetylmuramoyl-L-alanyl-D-glutamyl-6-carboxy-L-lysyl-D-alanyl-D-alanine. ATP + UDP-N-acetylmuramoyl-L-alanyl-gamma-D-glutamyl-meso-2,6-diaminopimelate + D-Alanyl-D-alanine <=> ADP + Orthophosphate + UDP-N-acetylmuramoyl-L-alanyl-D-glutamyl-6-carboxy-L-lysyl-D-alanyl-D-alanine (R04617, EC 6.3.2.10). Catalysed by UDP-N-acetylmuramoyl-tripeptide--D-alanyl-D-alanine ligase: murF (MSIM_46280).
  L-Homoserine <=> L-Aspartate 4-semialdehyde. L-Homoserine + NAD+ <=> L-Aspartate 4-semialdehyde + NADH + H+ (R01773, EC 1.1.1.3). Catalysed by homoserine dehydrogenase: hom (MSIM_39610).
  L-Homoserine <=> L-Aspartate 4-semialdehyde. L-Homoserine + NADP+ <=> L-Aspartate 4-semialdehyde + NADPH + H+ (R01775, EC 1.1.1.3). Catalysed by homoserine dehydrogenase: hom.

Name of this pathway: Lysine biosynthesis - Mycobacterium simiae
KEGG pathway msim00300
Class: Metabolism > Amino acid metabolism

[Modules complete in this genome]
  Lysine biosynthesis, succinyl-DAP pathway, aspartate => lysine (M00016)
